A KEGG organism pathway
Organism: Mycolicibacterium fortuitum (Prokaryotes > Bacteria > Actinomycetota > Mycolicibacterium)
Projected from a reference pathway through KEGG orthologs, so not all of it need apply to this organism.

Reactions
L-Glutamate => L-Glutamyl-tRNA(Glu). tRNA(Glu) + L-Glutamate + ATP <=> L-Glutamyl-tRNA(Glu) + Diphosphate + AMP (R05578, EC 6.1.1.17). Catalysed by glutamyl-tRNA synthetase: XA26_23620, XA26_56910.

Other genes on the map
XA26_00110: tRNA-Ala [K14218]
XA26_21300: tRNA-Ala [K14218]
XA26_48990: tRNA-Ala [K14218]
XA26_12810: tRNA-Arg [K14219]
XA26_31950: tRNA-Arg [K14219]
XA26_40600: tRNA-Arg [K14219]
XA26_43660: tRNA-Arg [K14219]
XA26_57340: tRNA-Arg [K14219]
XA26_38880: tRNA-Asn [K14220]
XA26_10910: tRNA-Asp [K14221]
XA26_27400: tRNA-Cys [K14222]
XA26_35400: tRNA-Cys [K14222]
XA26_23630: tRNA-Gln [K14223]
XA26_48430: tRNA-Gln [K14223]
XA26_10900: tRNA-Glu [K14224]
XA26_23640: tRNA-Glu [K14224]
XA26_06190: tRNA-Gly [K14225]
XA26_27180: tRNA-Gly [K14225]
XA26_27410: tRNA-Gly [K14225]
XA26_40260: tRNA-Gly [K14225]
XA26_41310: tRNA-His [K14226]
XA26_00100: tRNA-Ile [K14227]
XA26_00280: tRNA-Leu [K14228]
XA26_04380: tRNA-Leu [K14228]
XA26_31040: tRNA-Leu [K14228]
XA26_36500: tRNA-Leu [K14228]
XA26_43020: tRNA-Leu [K14228]
XA26_47940: tRNA-Leu [K14228]
XA26_04390: tRNA-Lys [K14229]
XA26_10890: tRNA-Lys [K14229]
XA26_41390: tRNA-Lys [K14229]
XA26_04400: tRNA-Met [K14230]
XA26_13610: tRNA-Met [K14230]
XA26_19690: tRNA-Met [K14230]
XA26_27360: tRNA-Met [K14230]
XA26_38600: tRNA-Met [K14230]
XA26_10920: tRNA-Phe [K14231]
XA26_34620: tRNA-Pro [K14232]
XA26_40250: tRNA-Pro [K14232]
XA26_55360: tRNA-Pro [K14232]
XA26_56730: tRNA-Ser [K14233]
XA26_57100: tRNA-Ser [K14233]
XA26_57350: pseudogene [K14233]
XA26_57530: tRNA-Ser [K14233]
XA26_09730: tRNA-Thr [K14234]
XA26_13600: tRNA-Thr [K14234]
XA26_54870: tRNA-Thr [K14234]
XA26_13660: tRNA-Trp [K14235]
XA26_50780: tRNA-Tyr [K14236]
XA26_27390: tRNA-Val [K14237]
XA26_27430: tRNA-Val [K14237]
XA26_37850: tRNA-Val [K14237]
XA26_23380: Aspartyl-tRNA(Asn) amidotransferase subunit
XA26_23430: Aspartyl-tRNA(Asn) amidotransferase subunit
XA26_23370: Aspartyl-tRNA(Asn) amidotransferase subunit

Name of this pathway: Aminoacyl-tRNA biosynthesis - Mycolicibacterium fortuitum
KEGG pathway mft00970
Class: Genetic Information Processing > Translation
